Organism: Miscanthus sinensis
Source: MapMan bin assignment (PLAZA 5.0)

Genes assigned to this bin (14):
Misin01G202800, Misin02G194600, Misin05G259900, Misin06G242200, Misin07G118900, Misin07G410700, Misin07G535500, Misin08G129000, Misin08G205100, Misin08G319300, Misin11G142700, Misin12G147900, Misin16G260700, Misin17G269600

MapMan bin: Protein modification > phosphorylation > CK protein kinase superfamily > protein kinase (CKL)
Identifier: 18.4.4.1
Parent bin: Protein modification > phosphorylation > CK protein kinase superfamily
